Mannan Metabolism in Nonlabens ulvanivorans PLR
Subsystem of EMBL GEMs Nonlabens ulvanivorans PLR, a genome-scale metabolic model of Nonlabens ulvanivorans PLR. It holds 3 reactions and 1 gene.
The model file names no subsystems; reactions are grouped by the subsystem or pathway that their identifiers have in BiGG, VMH, KEGG or MetaCyc, so a group may be only a fragment of its pathway.

- H2O + Mannotetraose -> D-Mannose + Mannotriose (beta-1,4) in the cytosol. Mannase, encoded by WP_036584488.1.
- H2O + Mannotriose (beta-1,4) -> D-Mannose + Mannobiose (beta-1,4) in the cytosol. Mannase, encoded by WP_036584488.1.
- H2O + Mannobiose (beta-1,4) -> 2 D-Mannose in the cytosol. Mannase, encoded by WP_036584488.1.